Transport, Outer Membrane in Ohtaekwangia koreensis DSM 25262
Subsystem of EMBL GEMs Ohtaekwangia koreensis DSM 25262, a genome-scale metabolic model of Ohtaekwangia koreensis DSM 25262. It holds 21 reactions and 9 genes.
The model file names no subsystems; reactions are grouped by the subsystem or pathway that their identifiers have in BiGG, VMH, KEGG or MetaCyc, so a group may be only a fragment of its pathway.

1. 3,4DHBZt2 (3_4DHBZt2)
   3,4-Dihydroxybenzoate [extracellular space] <=> 3,4-Dihydroxybenzoate [periplasm]
   Genes: WP_079685211.1

2. 4-Hydroxybenzoate transport (extracellular) (4HBZtex)
   4-Hydroxybenzoate [extracellular space] <=> 4-Hydroxybenzoate [periplasm]
   Genes: WP_079684904.1 or WP_079686660.1

3. Arsenate transporter (extracellular to periplasm) (ASO4tex)
   Arsenate [extracellular space] <=> Arsenate [periplasm]
   Genes: WP_079684904.1 or WP_079686660.1

4. Benzoate transport via diffusion (extracellular to periplasm) (BZtex)
   Benzoate [extracellular space] <=> Benzoate [periplasm]
   Genes: WP_079684904.1 or WP_079686660.1

5. Catechol transport via diffusion  extracellular to periplasm (CATECHOLtex)
   Catechol [extracellular space] <=> Catechol [periplasm]

6. CHOLS LPAREN ex RPAREN (CHOLS_ex)
   Choline sulfate [extracellular space] <=> Choline sulfate [periplasm]
   Genes: WP_079686330.1

7. Deoxyadenosine transport via diffusion (extracellular to periplasm) (DADNtex)
   Deoxyadenosine [extracellular space] <=> Deoxyadenosine [periplasm]

8. Deoxycytidine transport via diffusion (extracellular to periplasm) (DCYTtex)
   Deoxycytidine [extracellular space] <=> Deoxycytidine [periplasm]

9. Deoxyuridine transport via diffusion (extracellular to periplasm) (DURItex)
   Deoxyuridine [extracellular space] <=> Deoxyuridine [periplasm]

10. Guanine transport via diffusion (extracellular to periplasm) (GUAtex)
   Guanine [extracellular space] <=> Guanine [periplasm]
   Genes: WP_079684904.1 or WP_079686660.1

11. 4-hydroxyphenylacetate transport via diffusion (extracellular to periplasm) (HPAtex)
   4-Hydroxyphenylacetate [extracellular space] <=> 4-Hydroxyphenylacetate [periplasm]
   Genes: WP_079689911.1

12. Isobutyrate transport via diffusion (extracellular to periplasm) (IBTtex)
   Isobutyrate [extracellular space] <=> Isobutyrate [periplasm]
   Genes: WP_079684904.1 or WP_079686660.1

13. KDO(2)-lipid IV A transport via vector (periplasm to extracellular) (K2L4Atex)
   KDO(2)-lipid IV(A) [periplasm] => KDO(2)-lipid IV(A) [extracellular space]

14. Oxalate:Formate antiporter (extracellular to periplasm) (OXFOtex)
   Oxalate [extracellular space] <=> Oxalate [periplasm]
   Genes: WP_079684904.1 or WP_079686660.1

15. Propanol transport via diffusion (extracellular to periplasm) (PPOHtex)
   1-Propanol [extracellular space] <=> 1-Propanol [periplasm]
   Genes: WP_079684904.1 or WP_079686660.1

16. Salmochelin S4 Fe III transport via ton system extracellular (SALCHS4FEtonex)
   H+ [periplasm] + Salmochelin-S4-Fe-III [extracellular space] => H+ [cytosol] + Salmochelin-S4-Fe-III [periplasm]

17. Toluene  outer membrane porin transport (TOLtex)
   Toluene [extracellular space] <=> Toluene [periplasm]
   Genes: WP_079684904.1 or WP_079686660.1

18. Novobiocin transport via diffusion (extracellular to periplasm) (NOVBCNtex)
   Novobiocin [extracellular space] <=> Novobiocin [periplasm]
   Genes: none (spontaneous)

19. Novobiocin transport via TolC system (NOVBCNtpp)
   H+ [periplasm] + Novobiocin [periplasm] => H+ [cytosol] + Novobiocin [extracellular space]
   Genes: (WP_079684950.1 and WP_079685879.1 and WP_079689572.1) or (WP_079684950.1 and WP_079688587.1 and WP_079689572.1)

20. Rifampin transport via diffusion (extracellular to periplasm) (RFAMPtex)
   Rifampin [extracellular space] <=> Rifampin [periplasm]
   Genes: none (spontaneous)

21. Rifampin transport via TolC system (RFAMPtpp)
   H+ [periplasm] + Rifampin [periplasm] => H+ [cytosol] + Rifampin [extracellular space]
   Genes: (WP_079684950.1 and WP_079685879.1 and WP_079689572.1) or (WP_079684950.1 and WP_079688587.1 and WP_079689572.1)